N(7)-methylguanine-tRNA biosynthesis in Enterococcus cecorum DSM 20682 = ATCC 43198

Class: tRNA modification. Proteins placed by automatic annotation (unreviewed entries).

Member: tRNA (guanine(46)-N(7))-methyltransferase (EC 2.1.1.33). Genes: trmB (OMO_01269, S1RM73)
  guanosine(46) in tRNA + S-adenosyl-L-methionine = N(7)-methylguanosine(46) in tRNA + S-adenosyl-L-homocysteine [RHEA:42708]
